nonaprenyl diphosphate biosynthesis I

Organism: Arabidopsis lyrata
Source: AlyrataCyc enzyme list, placed on PMN pathways by enzyme name (computationally predicted pathway/genome database)

Identifier: PWY-5805
Synonyms: solanesyl diphosphate biosynthesis; solanesyl pyrophosphate biosynthesis
Pathway class: All-trans Polyprenyl Diphosphate Biosynthesis
Part of: superpathway of plastoquinol biosynthesis
Linked pathways: all-trans-nonaprenyl diphosphate -> demethylmenaquinol-9 biosynthesis; all-trans-nonaprenyl diphosphate -> demethylmenaquinol-9 biosynthesis
Evidence in the reference record: experimental

Summary (from the reference record of this pathway):
Summary from MetaCyc: Isoprenoids are among the most diverse and widely distributed natural compounds. They include both essential products (sterols, quinones, prenylated proteins, chlorophylls) and secondary metabolites (plant terpenoids and hormones) [PMID 15024605]. In this pathway geranyl diphosphate and multiple units of isopentenyl diphosphate (IPP) undergo a series of polymerizations to form a polyisoprenoid chain of nine units, known as all-trans-nonaprenyl diphosphate or solanesyl diphosphate. The sequential addition of isoprenyl units to geranyl diphosphate is performed by polyprenyl diphosphate synthase enzymes such as the Rhodobacter capsulatus enzyme solanesyl diphosphate synthase. Isoprenoid units are added to a maximal length that is determined by the specific enzyme. Most organisms generate polyprenyl chains of predominantly one length. Once completed, the polyprenyl chain is incorporated into other molecules, such as quinones. On the other hand, the enzyme that attaches the polyprenyl chain to the quinone precursor molecule does not have a preference towards a particular length. Thus, the length of the polyprenyl chain in the mature quinone molecule is determined by the predominant polyprenyl diphosphate synthase enzyme of the organism. Quinones with nine isoprenyl units in the side chains are very common. They are the predominant form of plastoquinones, found in green plants and cyanobacteria, and are the major quinones in some large Gram-negative and Gram-positive genera, including the Pseudomonads and the Streptococci. For a review detailing the distribution of polyprenyl chain length in different bacteria, see [PMID 7022156]. Nine-isoprenyl quinones are also found in many animals, including the rat.

Reaction steps:
1. geranyl diphosphate + 7 3-methylbut-3-en-1-yl diphosphate => all-trans-nonaprenyl diphosphate + 7 diphosphate (EC 2.5.1.84; TRANS-OCTAPRENYLTRANSTRANSFERASE-RXN)
   enzyme: solanesyl diphosphate synthase, encoded by AL7G51010, AL2G38910

Genes (2): AL7G51010, AL2G38910
